A KEGG organism pathway
Organism: Lytechinus variegatus (green sea urchin) (Eukaryotes > Animals > other Deuterostomes > Echinoderms)
Projected from a reference pathway through KEGG orthologs, so not all of it need apply to this organism.

## Reaction sequence 1
1) Propanoyl-CoA => (S)-Methylmalonyl-CoA. ATP + Propanoyl-CoA + HCO3- <=> ADP + Orthophosphate + (S)-Methylmalonyl-CoA (R01859, EC 6.4.1.3). Catalysed by propionyl-CoA carboxylase alpha subunit: 121429549, 121429633; propionyl-CoA carboxylase beta subunit: pccb (121429911).
2) (S)-Methylmalonyl-CoA => (R)-Methylmalonyl-CoA. (R)-Methylmalonyl-CoA <=> (S)-Methylmalonyl-CoA (R02765, EC 5.1.99.1). Catalysed by methylmalonyl-CoA/ethylmalonyl-CoA epimerase: mcee (121416208).
3) (R)-Methylmalonyl-CoA <=> Succinyl-CoA (R00833, EC 5.4.99.2). Catalysed by methylmalonyl-CoA mutase: mmut (121426159).

## Reaction sequence 2 (genes listed for only part of it)
1) D-Ribulose 1,5-bisphosphate => 2-Phosphoglycolate + 3-Phospho-D-glycerate. Reaction R03140. No gene is listed for this step.
2) 2-Phosphoglycolate => Glycolate. 2-Phosphoglycolate + H2O <=> Glycolate + Orthophosphate (R01334, EC 3.1.3.18). Catalysed by phosphoglycolate phosphatase: 121421933, 121421959.
3) Glycolate + Oxygen <=> Glyoxylate + Hydrogen peroxide (R00475, EC 1.1.3.15). Catalysed by (S)-2-hydroxy-acid oxidase: 121407420, 121407708, 121407709, 121407911, 121407912, 121407933, 121407970, 121408574, 121408853, 121408854, 121409710, 121409751, 121417965, hao1 (121418463), 121423310, 121426629, 121426753, 121429889.
4) Hydrogen peroxide => Oxygen. 2 Hydrogen peroxide <=> Oxygen + 2 H2O (R00009, EC 1.11.1.6). Catalysed by catalase: 121405724.
5) From the product of step 3: Glyoxylate + L-Glutamate => 2-Oxoglutarate + Glycine. Glycine + 2-Oxoglutarate <=> Glyoxylate + L-Glutamate (R00372, EC 2.6.1.44). Catalysed by alanine-glyoxylate transaminase / (R)-3-amino-2-methylpropionate-pyruvate transaminase: agxt2 (121407395); alanine-glyoxylate transaminase / serine-glyoxylate transaminase / serine-pyruvate transaminase: agxt (121427820).
Alternative to step 5: Glyoxylate => Glycine. L-Alanine + Glyoxylate <=> Pyruvate + Glycine (R00369, EC 2.6.1.44). Catalysed by alanine-glyoxylate transaminase / (R)-3-amino-2-methylpropionate-pyruvate transaminase: agxt2; alanine-glyoxylate transaminase / serine-glyoxylate transaminase / serine-pyruvate transaminase: agxt.
6) Glycine => L-Serine. 5,10-Methylenetetrahydrofolate + Glycine + H2O <=> Tetrahydrofolate + L-Serine (R00945, EC 2.1.2.1). Catalysed by glycine hydroxymethyltransferase: shmt2 (121410741), 121422525.
7) L-Serine + Glyoxylate <=> Hydroxypyruvate + Glycine (R00588, EC 2.6.1.45). Catalysed by alanine-glyoxylate transaminase / serine-glyoxylate transaminase / serine-pyruvate transaminase: agxt.
8) Hydroxypyruvate => D-Glycerate. D-Glycerate + NAD+ <=> Hydroxypyruvate + NADH + H+ (R01388, EC 1.1.1.81). Catalysed by glyoxylate/hydroxypyruvate reductase: 121431643, 121431644. Alternatively: D-Glycerate + NADP+ <=> Hydroxypyruvate + NADPH + H+ (R01392, EC 1.1.1.79, 1.1.1.81). Catalysed by glyoxylate/hydroxypyruvate reductase: 121431643, 121431644.
9) D-Glycerate => 3-Phospho-D-glycerate. Reaction R01514. No gene is listed for this step.
10) From the product of step 7: Glycine => Ammonia. Glycine + Tetrahydrofolate + NAD+ <=> 5,10-Methylenetetrahydrofolate + Ammonia + CO2 + NADH + H+ (R01221, EC 1.4.1.27). Catalysed by glycine cleavage system P protein (glycine dehydrogenase): gldc (121424289); dihydrolipoyl dehydrogenase: dld (121411705); glycine cleavage system T protein (aminomethyltransferase): amt (121410090); glycine cleavage system H protein: gcsh (121408060).

## Reaction sequence 3 (genes listed for only part of it)
1) Acetyl-CoA + Oxaloacetate <=> Citrate. Citrate + CoA <=> Acetyl-CoA + H2O + Oxaloacetate (R00351, EC 2.3.3.1). Catalysed by citrate synthase: cs (121426108).
2) Citrate <=> cis-Aconitate. Citrate <=> cis-Aconitate + H2O (R01325, EC 4.2.1.3). Catalysed by aconitate hydratase: aco1 (121410397), aco2 (121422352).
3) cis-Aconitate <=> Isocitrate. Isocitrate <=> cis-Aconitate + H2O (R01900, EC 4.2.1.3). Catalysed by aconitate hydratase: aco1, aco2.
4) Isocitrate => Glyoxylate. Reaction R00479. No gene is listed for this step.
5) Acetyl-CoA + Glyoxylate => (S)-Malate. Reaction R00472 or R00473 then R10612. No gene is listed for this step.
6) (S)-Malate <=> Oxaloacetate. (S)-Malate + NAD+ <=> Oxaloacetate + NADH + H+ (R00342, EC 1.1.1.37). Catalysed by malate dehydrogenase: mdh1 (121419249); malate dehydrogenase: 121408419, 121408482.

## Further reactions
Acetyl-CoA => Acetoacetyl-CoA. 2 Acetyl-CoA <=> CoA + Acetoacetyl-CoA (R00238, EC 2.3.1.9). Catalysed by acetyl-CoA C-acetyltransferase: 121413338, 121413393, 121414258.
(2S)-Ethylmalonyl-CoA <=> (2R)-Ethylmalonyl-CoA (R09979, EC 5.1.99.1). Catalysed by methylmalonyl-CoA/ethylmalonyl-CoA epimerase: mcee.
Glycolate <=> Glyoxylate. Glycolate + NADP+ <=> Glyoxylate + NADPH + H+ (R00465, EC 1.1.1.79). Catalysed by glyoxylate/hydroxypyruvate reductase: 121431643, 121431644.
L-Glutamate => L-Glutamine. ATP + L-Glutamate + Ammonia <=> ADP + Orthophosphate + L-Glutamine (R00253, EC 6.3.1.2). Catalysed by glutamine synthetase: glul (121429138).
Hydroxypyruvate <=> 2-Hydroxy-3-oxopropanoate (R01394, EC 5.3.1.22). Catalysed by hydroxypyruvate isomerase: hyi (121424311).
D-Glycerate => 2-Phospho-D-glycerate. D-Glycerate + ATP <=> 2-Phospho-D-glycerate + ADP (R08572, EC 2.7.1.165). Catalysed by glycerate 2-kinase: glyctk (121411886).
Acetate => Acetyl-CoA. ATP + Acetate + CoA <=> AMP + Diphosphate + Acetyl-CoA (R00235, EC 6.2.1.1). Catalysed by acetyl-CoA synthetase: acss1 (121419208), 121430860.
4-Hydroxy-2-oxoglutarate <=> Pyruvate + Glyoxylate (R00470, EC 4.1.3.16). Catalysed by 4-hydroxy-2-oxoglutarate aldolase: hoga1 (121425520).
N-Formylderivatives => Formate. L-Formylkynurenine + H2O <=> Formate + L-Kynurenine (R01959, EC 3.5.1.9). Catalysed by arylformamidase: 121429164.

Name of this pathway: Glyoxylate and dicarboxylate metabolism - Lytechinus variegatus (green sea urchin)
KEGG pathway lvg00630
Class: Metabolism > Carbohydrate metabolism

## Modules complete in this genome
Propanoyl-CoA metabolism, propanoyl-CoA => succinyl-CoA (M00741)
Glycine cleavage system (M00621)
